Ubiquinone and other terpenoid-quinone biosynthesis in Aedoeadaptatus coxii
Subsystem of 755172.32 (emmamglass/ProbioticsAndWomensHealth), a genome-scale metabolic model of Aedoeadaptatus coxii. It holds 8 reactions and 6 genes.
The model file names no subsystems; reactions are grouped by the subsystem or pathway that their identifiers have in BiGG, VMH, KEGG or MetaCyc, so a group may be only a fragment of its pathway.
Identifiers like bmd:BMD_4876 are KEGG genes, often of other species, which seem to stand in for this genome's matching genes.

- 2-Succinyl-5-enolpyruvyl-6-hydroxy-3-cyclohexene-1-carboxylate → SHCHC + Pyruvate in the cytosol. 5-Enolpyruvoyl-6-Hydroxy-2-Succinylcyclohex-3-Ene-1-Carboxylate Pyruvate-Lyase [(1R,6R)-6-Hydroxy-2-Succinylcyclohexa-2,4-Diene-1-Carboxylate-Forming] (EC 4.2.99.20), encoded by bmd:BMD_4876.
- L-Tyrosine + 2-Oxoglutarate ⇌ p-hydroxyphenylpyruvate + L-Glutamate in the cytosol. Tyrosine Transaminase (EC 2.6.1.1, 2.6.1.5, 2.6.1.57), encoded by pbs:Plabr_3956 or piv:NCTC13079_00080 or piv:NCTC13079_00115.
- 2-Polyprenyl-6-methoxy-1,4-benzoquinone + S-Adenosyl-L-methionine ⇌ 2-Polyprenyl-3-methyl-6-methoxy-1,4-benzoquinone + S-Adenosyl-homocysteine + H+ in the cytosol. R08774 (EC 2.1.1.201), encoded by lls:lilo_1648.
- 2dmmq7 + S-Adenosyl-L-methionine ⇌ mql7 + S-Adenosyl-homocysteine + H+ in the cytosol. S-Adenosyl-L-Methione:Demethylmenaquinone Methyltransferase (EC 2.1.1.163), encoded by lls:lilo_1648.
- Demethylmenaquinol + S-Adenosyl-L-methionine ⇌ Menaquinol + S-Adenosyl-homocysteine + H+ in the cytosol. S-adenosyl-L-methione:demethylmenaquinol methyltransferase (EC 2.1.1.163), encoded by lls:lilo_1648.
- NADH + H+ + mql7 ⇌ NAD + Menaquinol in the cytosol. Nadh:Menaquinone Oxidoreductase (EC 1.6.5.2), encoded by mtp:Mthe_1261.
- 2-Octaprenyl-6-methoxy-1,4-benzoquinone + S-Adenosyl-L-methionine → 2-Octaprenyl-3-methyl-6-methoxy-1,4-benzoquinone + S-Adenosyl-homocysteine + H+ in the cytosol. rxn03397_c (EC 2.1.1.201), encoded by lls:lilo_1648.
- Demethylphylloquinone + S-Adenosyl-L-methionine → Vitamin K1 + S-Adenosyl-homocysteine + H+ in the cytosol. rxn04674 (EC 2.1.1.163), encoded by lls:lilo_1648.

Genes: bmd:BMD_4876, pbs:Plabr_3956, piv:NCTC13079_00080, piv:NCTC13079_00115, lls:lilo_1648, mtp:Mthe_1261